Na+-translocating Fd:NADH oxidoreductase in Nitrincola iocasae KXZD1103

Genome GCF_008727795.1 (Gammaproteobacteria); 6 of 6 orthologous groups present.

- RnfA, Na+-translocating ferredoxin:NAD+ oxidoreductase RNF, RnfA subunit (COG4657; EC 7.2.1.2): F5I99_RS00335 (WP_151053134.1, 191 aa), F5I99_RS10690 (WP_151055863.1, 193 aa)
- RnfB, Na+-translocating ferredoxin:NAD+ oxidoreductase RNF, RnfB subunit (COG2878; EC 7.2.1.2): F5I99_RS00340 (WP_151053135.1, 174 aa), F5I99_RS10695 (WP_151055865.1, 199 aa), F5I99_RS11705 (WP_151056221.1, 424 aa)
- RnfC, Na+-translocating ferredoxin:NAD+ oxidoreductase  RNF, RnfC subunit (COG4656; EC 7.2.1.2): F5I99_RS00345 (WP_151053136.1, 494 aa), F5I99_RS10700 (WP_151055867.1, 565 aa)
- RnfD, Na+-translocating ferredoxin:NAD+ oxidoreductase  RNF, RnfD subunit (COG4658; EC 7.2.1.2): F5I99_RS00350 (WP_151053137.1, 361 aa), F5I99_RS10705 (WP_151055869.1, 352 aa)
- RnfE, Na+-translocating ferredoxin:NAD+ oxidoreductase  RNF, RnfE subunit (COG4660; EC 7.2.1.2): F5I99_RS00360 (WP_151053139.1, 229 aa), F5I99_RS10715 (WP_151055873.1, 235 aa)
- RnfG, Na+-translocating ferredoxin:NAD+ oxidoreductase RNF, RnfG subunit (COG4659; EC 7.2.1.2): F5I99_RS00355 (WP_151053138.1, 222 aa), F5I99_RS10710 (WP_151055871.1, 220 aa)
